Mevalonate pathway

Organism: Leersia perrieri
Source: Plant Reactome R-LPE-1119615; GO: isoprenoid biosynthetic process (GO:0008299)

Inferred computationally, by protein orthology, from the curated rice pathway; names of forms and residue numbers follow that pathway's proteins.

Parent pathway: Secondary metabolism

Steps, following the curated links (steps without a link are placed after those that make their inputs):

Reaction 1: Acetyl-CoA C-acetyltransferase
Reaction: 2 Ac-CoA -> ACA-CoA + CoA-SH
Compartment: cytosol
Catalyst: acetyl-CoA C-acetyltransferase, acetyl-CoA C-acetyltransferase activity (EC 2.3.1.9)
Where:
  Ac-CoA = acetyl-CoA(4-)
  ACA-CoA = acetoacetyl-CoA(4-)
  CoA-SH = coenzyme A(4-)
  acetyl-CoA C-acetyltransferase = any of Homologues of acetyl-CoA acetyltransferase (LOC_OS09G07830.1), LPERR01G00610
  Homologues of acetyl-CoA acetyltransferase (LOC_OS09G07830.1) = any of LPERR02G00460, LPERR09G01510
Followed by: step 2

Reaction 2: Hydroxymethylglutaryl-CoA synthase
Reaction: ACA-CoA + Ac-CoA + H2O -> bHMG-CoA + CoA-SH
Compartment: cytosol
Catalyst: hydroxymethylglutaryl-CoA synthase, hydroxymethylglutaryl-CoA synthase activity (EC 2.3.3.10)
Where:
  bHMG-CoA = (3S)-3-hydroxy-3-methylglutaryl-CoA(5-)
  hydroxymethylglutaryl-CoA synthase = any of LPERR08G19170, LPERR03G01380, LPERR09G12900
Followed by: step 3

Reaction 3: Hydroxymethylglutaryl-CoA reductase (NADPH)
Reaction: bHMG-CoA + 2 NADPH -> CoA-SH + 2 NADP+ + (R)-mevalonate
Compartment: cytosol
Catalyst: hydroxymethylglutaryl-CoA reductase, hydroxymethylglutaryl-CoA reductase (NADPH) activity (EC 1.1.1.34)
Where:
  (R)-mevalonate = mevalonic acid
  hydroxymethylglutaryl-CoA reductase = any of LPERR08G17140, LPERR09G11070
Followed by: step 4

Reaction 4: mevalonate kinase
Reaction: (R)-mevalonate + ATP -> MVA5P + ADP
Compartment: cytosol
Catalyst: LPERR02G04850, mevalonate kinase activity (EC 2.7.1.36)
Where:
  MVA5P = (R)-5-phosphonatomevalonate(3-)

Reaction 5: diphosphomevalonate decarboxylase
Reaction: MVA5PP + ATP -> Pi + CO2 + ADP + IPPP
Compartment: cytosol
Catalyst: LPERR02G00560, diphosphomevalonate decarboxylase activity (EC 4.1.1.33)
Where:
  MVA5PP = (R)-5-diphosphonatomevalonate(4-)
  IPPP = isopentenyl diphosphate(3-)
Leads on, in another pathway, to: Isopentenyl-diphosphate delta-isomerase (in Methylerythritol phosphate pathway)

Reaction 6: isopentenyl-diphosphate delta-isomerase
Reaction: IPPP -> DMAPP
Compartment: plastid stroma
Catalyst: LPERR05G13060, isopentenyl-diphosphate delta-isomerase activity (EC 5.3.3.2)
Where:
  DMAPP = prenyl diphosphate
Follows, from another pathway: 1-hydroxy-2-methyl-2-(E)-butenyl 4-diphosphate+NAD(P)H+H+->delta3-isopentenyl-PP+NAD(P)++H2O (in Methylerythritol phosphate pathway)

Participating genes (11): LPERR01G00610, LPERR02G00460, LPERR02G00560, LPERR02G04850, LPERR03G01380, LPERR05G13060, LPERR08G17140, LPERR08G19170, LPERR09G01510, LPERR09G11070, LPERR09G12900